A KEGG organism pathway
Organism: Hibiscus syriacus (Rose-of-Sharon) (Eukaryotes > Plants > Eudicots > Mallow family)
Projected from a reference pathway through KEGG orthologs, so not all of it need apply to this organism.

## Reaction sequence 1
Step 1: L-Glutamate => 4-Aminobutanoate. L-Glutamate <=> 4-Aminobutanoate + CO2 (R00261, EC 4.1.1.15). Catalysed by glutamate decarboxylase: 120114889, 120124721, 120145033, 120156446, 120184287, 120186551, 120187766, 120191906, 120197194, 120204572, 120211313, 120214036, 120216065.
Step 2: 4-Aminobutanoate <=> Succinate semialdehyde. 4-Aminobutanoate + Pyruvate <=> Succinate semialdehyde + L-Alanine (R10178, EC 2.6.1.96). Catalysed by 4-aminobutyrate---pyruvate transaminase: 120165237, 120212106.
Step 3: Succinate semialdehyde => Succinate. Succinate semialdehyde + NAD+ + H2O <=> Succinate + NADH + H+ (R00713, EC 1.2.1.24). Catalysed by succinate-semialdehyde dehydrogenase, mitochondrial: 120160253, 120219413.

## Reaction sequence 2 (genes listed for only part of it)
Step 1: Acetyl-CoA <=> Acetoacetyl-CoA. 2 Acetyl-CoA <=> CoA + Acetoacetyl-CoA (R00238, EC 2.3.1.9). Catalysed by acetyl-CoA C-acetyltransferase: 120133180, 120146929, 120166114, 120177154, 120195848.
Step 2: Acetoacetyl-CoA + Acetyl-CoA => (S)-3-Hydroxy-3-methylglutaryl-CoA. (S)-3-Hydroxy-3-methylglutaryl-CoA + CoA <=> Acetyl-CoA + H2O + Acetoacetyl-CoA (R01978, EC 2.3.3.10). Catalysed by hydroxymethylglutaryl-CoA synthase: 120158534, 120166888.
Step 3: (S)-3-Hydroxy-3-methylglutaryl-CoA => Acetoacetate + Acetyl-CoA. (S)-3-Hydroxy-3-methylglutaryl-CoA <=> Acetyl-CoA + Acetoacetate (R01360, EC 4.1.3.4). Catalysed by hydroxymethylglutaryl-CoA lyase: 120116437, 120184401, 120187681.
Step 4: Acetoacetate <=> (R)-3-Hydroxybutanoate. Reaction R01361. No gene is listed for this step.
Step 5: From the product of step 3: Acetoacetate => Acetone. Reaction R01366. No gene is listed for this step.

## Further reactions
  Pyruvate => (S)-2-Acetolactate. (S)-2-Acetolactate + CO2 <=> 2 Pyruvate (R00226, EC 2.2.1.6). Catalysed by acetolactate synthase I/II/III large subunit: 120139653, 120160849, 120176438, 120212773, 120218167; acetolactate synthase I/III small subunit: 120113712, 120113819, 120161329, 120183144, 120200734.
  Butanoic acid => Butanoyl-CoA. ATP + Butanoic acid + CoA <=> AMP + Diphosphate + Butanoyl-CoA (R01176, EC 6.2.1.2). Catalysed by acetate/butyrate---CoA ligase: 120115205, 120213080, 120218463.
  Crotonoyl-CoA <=> (S)-3-Hydroxybutanoyl-CoA. (S)-3-Hydroxybutanoyl-CoA <=> Crotonoyl-CoA + H2O (R03026, EC 4.2.1.17). Catalysed by enoyl-CoA hydratase: 120156022, 120191309, 120203092.
  (S)-3-Hydroxybutanoyl-CoA <=> Acetoacetyl-CoA. (S)-3-Hydroxybutanoyl-CoA + NADP+ <=> Acetoacetyl-CoA + NADPH + H+ (R01976, EC 1.1.1.157). Catalysed by 3-hydroxybutyryl-CoA dehydrogenase: 120164866.
  2-Oxoglutarate => 2-Hydroxyglutarate. 2-Hydroxyglutarate + FAD <=> 2-Oxoglutarate + FADH2 (R03534, EC 1.1.99.2). Catalysed by 2-hydroxyglutarate dehydrogenase: 120198577.
  4-Hydroxybutanoic acid <=> Succinate semialdehyde. 4-Hydroxybutanoic acid + NADP+ <=> Succinate semialdehyde + H+ + NADPH (R09281, EC 1.1.1.-). Catalysed by glyoxylate/succinic semialdehyde reductase: 120114028, 120160998, 120167642, 120183049, 120210262.

## Compounds on the reference map, across all species
Pyruvate; Acetyl-CoA; L-Glutamate; 2-Oxoglutarate; Succinate; Succinyl-CoA; Fumarate; Methanol; Butanoyl-CoA; Acetoacetate; Acetone; Succinate semialdehyde; Butanoic acid; Acetoacetyl-CoA; 4-Aminobutanoate; (S)-3-Hydroxy-3-methylglutaryl-CoA; (R)-Malate; Diacetyl; (R)-Acetoin; Crotonoyl-CoA; 4-Hydroxybutanoic acid; (R)-3-Hydroxybutanoate; (S)-3-Hydroxybutanoyl-CoA; Maleic acid; Butanal; (S)-Acetoin; Propan-2-ol; Vinylacetyl-CoA; Glutaconyl-1-CoA; Butanoylphosphate; 2-Hydroxyglutarate; (R,R)-Butane-2,3-diol; (S,S)-Butane-2,3-diol; 2-Hydroxyglutaryl-CoA; (R)-3-Hydroxybutanoyl-CoA; (R)-3-((R)-3-Hydroxybutanoyloxy)butanoate; (S)-2-Acetolactate; 1-Butanol; Poly-beta-hydroxybutyrate; 3-Butynoate; 3-Butyn-1-al; 3-Butyn-1-ol; 4-Hydroxybutyryl-CoA; Methyl acetate; meso-2,3-Butanediol; Propane; Butane

The pathway described above: Butanoate metabolism - Hibiscus syriacus (Rose-of-Sharon)
KEGG pathway hsyr00650
Class: Metabolism > Carbohydrate metabolism

## Modules complete in this genome
  GABA (gamma-Aminobutyrate) shunt (M00027)

## Related pathways
  Glycolysis / Gluconeogenesis; Citrate cycle (TCA cycle); Alanine, aspartate and glutamate metabolism; Arginine and proline metabolism; Pyruvate metabolism; Vitamin B6 metabolism
